Galactose metabolism - Trachypithecus francoisi (Francois's langur)
KEGG pathway tfn00052
Organism: Trachypithecus francoisi (Francois's langur) (Eukaryotes > Animals > Mammals > Primates)
Projected from a reference pathway through KEGG orthologs, so not all of it need apply to this organism.
Class: Metabolism > Carbohydrate metabolism

[Galactose degradation, Leloir pathway, galactose => alpha-D-glucose-1P (module M00632, complete in this genome)]
(1) D-Galactose <=> alpha-D-Galactose (R10619, EC 5.1.3.3). Catalysed by aldose 1-epimerase: GALM (117062439).
(2) alpha-D-Galactose => alpha-D-Galactose 1-phosphate. ATP + alpha-D-Galactose <=> ADP + alpha-D-Galactose 1-phosphate (R01092, EC 2.7.1.6). Catalysed by galactokinase: GALK1 (117066691).
(3) alpha-D-Galactose 1-phosphate + UDP-glucose <=> UDP-alpha-D-galactose + D-Glucose 1-phosphate. UDP-glucose + alpha-D-Galactose 1-phosphate <=> D-Glucose 1-phosphate + UDP-alpha-D-galactose (R00955, EC 2.7.7.12). Catalysed by UDPglucose--hexose-1-phosphate uridylyltransferase: GALT (117099036).
(4) UDP-alpha-D-galactose <=> UDP-glucose. UDP-glucose <=> UDP-alpha-D-galactose (R00291, EC 5.1.3.2). Catalysed by UDP-glucose 4-epimerase: GALE (117093132).

[Further reactions]
  D-Galactose <=> Galactitol. D-Galactose + NADH + H+ <=> Galactitol + NAD+ (R01093, EC 1.1.1.21). Catalysed by aldehyde reductase: AKR1B1 (117072330), AKR1B10 (117072648).
  D-Tagatose 6-phosphate <=> D-Tagatose 1,6-bisphosphate. D-Tagatose 6-phosphate + ATP <=> D-Tagatose 1,6-bisphosphate + ADP (R03236, EC 2.7.1.11). Catalysed by 6-phosphofructokinase 1: PFKP (117082618), PFKM (117090211), PFKL (117094182).
  D-Tagatose 6-phosphate <=> D-Tagatose 1,6-bisphosphate. CTP + D-Tagatose 6-phosphate <=> CDP + D-Tagatose 1,6-bisphosphate (R03237, EC 2.7.1.11). Catalysed by 6-phosphofructokinase 1: PFKP, PFKM, PFKL.
  D-Tagatose 6-phosphate <=> D-Tagatose 1,6-bisphosphate. UTP + D-Tagatose 6-phosphate <=> UDP + D-Tagatose 1,6-bisphosphate (R03238, EC 2.7.1.11). Catalysed by 6-phosphofructokinase 1: PFKP, PFKM, PFKL.
  D-Tagatose 6-phosphate <=> D-Tagatose 1,6-bisphosphate. ITP + D-Tagatose 6-phosphate <=> IDP + D-Tagatose 1,6-bisphosphate (R03239, EC 2.7.1.11). Catalysed by 6-phosphofructokinase 1: PFKP, PFKM, PFKL.
  D-Galactose <=> Galactitol. D-Galactose + NADPH + H+ <=> Galactitol + NADP+ (R01095, EC 1.1.1.21). Catalysed by aldehyde reductase: AKR1B1, AKR1B10.
  UDP-alpha-D-galactose => Lactose. UDP-alpha-D-galactose + D-Glucose <=> UDP + Lactose (R00503, EC 2.4.1.22). Catalysed by alpha-lactalbumin: LALBA (117091075); beta-1,4-galactosyltransferase 1: B4GALT1 (117069449); beta-1,4-galactosyltransferase 2: B4GALT2 (117092715).
  Lactose => alpha-D-Glucose + D-Galactose. Lactose + H2O <=> alpha-D-Glucose + D-Galactose (R01678, EC 3.2.1.108, 3.2.1.23). Catalysed by lactase-phlorizin hydrolase: LCT (117095069); beta-galactosidase: GLB1 (117084314).
  alpha-D-Glucose <=> alpha-D-Glucose 6-phosphate. ATP + alpha-D-Glucose <=> ADP + alpha-D-Glucose 6-phosphate (R01786, EC 2.7.1.1, 2.7.1.2). Catalysed by hexokinase: HK2 (117062074), HK3 (117065352), HKDC1 (117082732), HK1 (117082733), 117099756; glucokinase: GCK (117073299).
  alpha-D-Glucose 6-phosphate <=> alpha-D-Glucose. alpha-D-Glucose 6-phosphate + H2O <=> alpha-D-Glucose + Orthophosphate (R01788, EC 3.1.3.9). Catalysed by glucose-6-phosphatase: G6PC3 (117066897), G6PC1 (117066932), G6PC2 (117094898).
  alpha-D-Galactosyl-(1->3)-1D-myo-inositol <=> D-Galactose + myo-Inositol. alpha-D-Galactosyl-(1->3)-1D-myo-inositol + H2O <=> myo-Inositol + D-Galactose (R01194, EC 3.2.1.22). Catalysed by alpha-galactosidase: GLA (117085768).
  Raffinose => Sucrose. Raffinose + H2O <=> D-Galactose + Sucrose (R01103, EC 3.2.1.22). Catalysed by alpha-galactosidase: GLA.
  Sucrose => D-Glucose + D-Fructose. Sucrose + H2O <=> D-Fructose + D-Glucose (R00801, EC 3.2.1.10, 3.2.1.20, 3.2.1.48). Catalysed by sucrase-isomaltase: SI (117083676); maltase-glucoamylase: MGAM2 (117072657), MGAM (117073450); lysosomal alpha-glucosidase: GAA (117066796); neutral alpha-glucosidase C: GANC (117070803).
  Melibiose => D-Galactose + D-Glucose. Melibiose + H2O <=> D-Galactose + D-Glucose (R01101, EC 3.2.1.22). Catalysed by alpha-galactosidase: GLA.
  Stachyose => D-Galactose + Raffinose. Stachyose + H2O <=> Raffinose + D-Galactose (R03634, EC 3.2.1.22). Catalysed by alpha-galactosidase: GLA.
  D-Gal alpha 1->6D-Gal alpha 1->6D-Glucose => Melibiose + D-Galactose. D-Gal alpha 1->6D-Gal alpha 1->6D-Glucose + H2O <=> D-Galactose + Melibiose (R05549, EC 3.2.1.22). Catalysed by alpha-galactosidase: GLA.
  D-Glucose 1-phosphate <=> UDP-glucose. UTP + D-Glucose 1-phosphate <=> Diphosphate + UDP-glucose (R00289, EC 2.7.7.9). Catalysed by UTP--glucose-1-phosphate uridylyltransferase: UGP2 (117063071).
  D-Glucose 1-phosphate <=> alpha-D-Glucose 6-phosphate (R00959, EC 5.4.2.2). Catalysed by phosphoglucomutase: PGM1 (117092021); phosphoglucomutase / phosphopentomutase: PGM2 (117085264).
  3-beta-D-Galactosyl-sn-glycerol <=> Glycerol + D-Galactose. 3-beta-D-Galactosyl-sn-glycerol + H2O <=> D-Galactose + Glycerol (R01104, EC 3.2.1.22). Catalysed by alpha-galactosidase: GLA.
  Epimelibiose <=> D-Mannose + D-Galactose. Epimelibiose + H2O <=> D-Mannose + D-Galactose (R01329, EC 3.2.1.22). Catalysed by alpha-galactosidase: GLA.
  Melibiitol <=> D-Sorbitol + D-Galactose. Melibiitol + H2O <=> D-Sorbitol + D-Galactose (R02926, EC 3.2.1.22). Catalysed by alpha-galactosidase: GLA.

[Modules complete in this genome]
  Galactose degradation, Leloir pathway, galactose => alpha-D-glucose-1P (M00632)
  UDP-Gal biosynthesis, Gal => UDP-Gal (M00554)
